Calvin cycle in Phenylobacterium hankyongense

Class: Carbohydrate biosynthesis. Proteins placed by automatic annotation (unreviewed entries).

Member: fructose-bisphosphate aldolase (EC 4.1.2.13). Genes: DJ021_04700 (A0A328AWY0)
  beta-D-fructose 1,6-bisphosphate = D-glyceraldehyde 3-phosphate + dihydroxyacetone phosphate [RHEA:14729]
